NAD(+) biosynthesis in Frigoriglobus tundricola

Class: Cofactor biosynthesis. Proteins placed by automatic annotation (unreviewed entries).

Sub-pathway: iminoaspartate from L-aspartate (oxidase route)
Step 1 of 1: L-aspartate oxidase (EC 1.4.3.16). Genes: FTUN_8443 (A0A6M5Z513)
  L-aspartate + O2 = iminosuccinate + H2O2 [RHEA:25876]

Sub-pathway: nicotinate D-ribonucleotide from quinolinate
Step 1 of 1: nicotinate-nucleotide diphosphorylase (carboxylating) (EC 2.4.2.19). Genes: FTUN_6975 (A0A6M5YZ09)
  nicotinate beta-D-ribonucleotide + CO2 + diphosphate = quinolinate + 5-phospho-alpha-D-ribose 1-diphosphate + 2 H(+) [RHEA:12733]

Sub-pathway: deamido-NAD(+) from nicotinate D-ribonucleotide
Step 1 of 1: nicotinate-nucleotide adenylyltransferase (EC 2.7.7.18). Genes: nadD (FTUN_4645, A0A6M5YUL4)
  nicotinate beta-D-ribonucleotide + ATP + H(+) = deamido-NAD(+) + diphosphate [RHEA:22860]

Sub-pathway: NAD(+) from deamido-NAD(+) (L-Gln route)
Step 1 of 1: NAD(+) synthase (glutamine-hydrolyzing) (EC 6.3.5.1). Genes: nadE (FTUN_1234, A0A6M5YKB3)
  deamido-NAD(+) + L-glutamine + ATP + H2O = L-glutamate + AMP + diphosphate + NAD(+) + H(+) [RHEA:24384]

Not placed at a step:
Other members. Genes: FTUN_1229 (A0A6M5YIA7), FTUN_3733 (A0A6M5YQ58)
